Glycine and Serine Metabolism in Actinobaculum massiliense FC3
Subsystem of EMBL GEMs Actinobaculum massiliense FC3, a genome-scale metabolic model of Actinobaculum massiliense FC3. It holds 5 reactions and 5 genes.
The model file names no subsystems; reactions are grouped by the subsystem or pathway that their identifiers have in BiGG, VMH, KEGG or MetaCyc, so a group may be only a fragment of its pathway.

1. Glycerate kinase, EC 2.7.1.31
   ATP + (R)-Glycerate -> D-Glycerate 2-phosphate + ADP + H+  (cytosol)
   Genes: WP_007000676.1

2. Phosphoserine phosphatase (L-serine), EC 3.1.3.3
   H2O + O-Phospho-L-serine -> Phosphate + L-Serine  (cytosol)
   Genes: WP_040316926.1

3. Glycine hydroxymethyltransferase, reversible, EC 2.1.2.1
   L-Serine + 5,6,7,8-Tetrahydrofolate <-> Glycine + H2O + 5,10-Methylenetetrahydrofolate  (cytosol)
   Genes: WP_007001577.1

4. L-serine deaminase, EC 4.3.1.19
   L-Serine -> Ammonium + Pyruvate  (cytosol)
   Genes: WP_007001180.1

5. D-serine deaminase, EC 4.3.1.18
   D-Serine -> Ammonium + Pyruvate  (cytosol)
   Genes: WP_007001177.1

Genes: WP_007001577.1, WP_007000676.1, WP_040316926.1, WP_007001177.1, WP_007001180.1